Organism: Alicyclobacillus acidocaldarius subsp. acidocaldarius DSM 446. Proteins placed by automatic annotation (unreviewed entries).

Sub-pathway: (R)-pantoate from 3-methyl-2-oxobutanoate
Step 1 of 2: 3-methyl-2-oxobutanoate hydroxymethyltransferase (EC 2.1.2.11). Genes: panB (Aaci_2607, C8WT97)
  (6R)-5,10-methylene-5,6,7,8-tetrahydrofolate + 3-methyl-2-oxobutanoate + H2O = 2-dehydropantoate + (6S)-5,6,7,8-tetrahydrofolate [RHEA:11824]
Step 2 of 2: 2-dehydropantoate 2-reductase (EC 1.1.1.169). Genes: Aaci_2865 (C8WUQ2)
  (R)-pantoate + NADP(+) = 2-dehydropantoate + NADPH + H(+) [RHEA:16233]

Sub-pathway: beta-alanine from L-aspartate
Step 1 of 1: aspartate 1-decarboxylase (EC 4.1.1.11). Genes: panD (Aaci_0298, C8WRF2), panD (Aaci_1959, C8WY09)
  L-aspartate + H(+) = beta-alanine + CO2 [RHEA:19497]

Sub-pathway: (R)-pantothenate from (R)-pantoate and beta-alanine
Step 1 of 1: pantoate--beta-alanine ligase (AMP-forming) (EC 6.3.2.1). Genes: panC (Aaci_2606, C8WT96)
  (R)-pantoate + beta-alanine + ATP = (R)-pantothenate + AMP + diphosphate + H(+) [RHEA:10912]

Pathway: (R)-pantothenate biosynthesis (cofactor biosynthesis) in Alicyclobacillus acidocaldarius subsp. acidocaldarius DSM 446.
